Microcephalic Osteodysplastic Primordial Dwarfism, Type III
Mus musculus, Rat Genome Database disease ontology annotations

Identifier: DOID:9003653
Synonyms: microcephalic osteodysplastic primordial dwarfism, Caroline Crachami type; microcephalic osteodysplastic primordial dwarfism, Sicilian fairy type; microcephalic osteodysplastic primordial dwarfism, type 3; MOPD III; osteodysplastic primordial dwarfism, type 3; osteodysplastic primordial dwarfism, type III
Parent terms: is a Microcephalic Osteodysplastic Primordial Dwarfism
Evidence codes: ISO sequence orthology

Genes annotated directly (3):
- Myh11 (myosin, heavy polypeptide 11, smooth muscle): ISO from ClinVar PMID:25741868
- Nde1 (nudE neurodevelopment protein 1): ISO from ClinVar PMID:25741868
- Ryr2 (ryanodine receptor 2, cardiac): ISO from ClinVar PMID:25351510
